Protoheme biosynthesis in Weizmannia acidilactici

Class: Porphyrin-containing compound metabolism. Proteins placed by automatic annotation (unreviewed entries).

Member: coproporphyrinogen III oxidase (coproporphyrin-forming) (EC 1.3.3.15). Genes: BpJC7_01190 (A0A5J4J1L0), hemY (BpJC7_24510, A0A5J4JKS2)
  coproporphyrinogen III + 3 O2 = coproporphyrin III + 3 H2O2 [RHEA:43436]
Member: coproporphyrin ferrochelatase (EC 4.99.1.9). Genes: hemH (BpJC7_24500, A0A5J4JL98)
  Fe-coproporphyrin III + 2 H(+) = coproporphyrin III + Fe(2+) [RHEA:49572]
